Pathway: Fat digestion and absorption - Pan paniscus (bonobo)
KEGG pathway pps04975
Organism: Pan paniscus (bonobo) (Eukaryotes > Animals > Mammals > Primates)
Derived from the reference map by orthology, which does not show that the pathway is active here.
Class: Organismal Systems > Digestive system

Interactions and regulation (reference wiring, genes placed by orthology)
Key: -> activation, -| inhibition, => induced expression, =| repressed expression, --- binding, -+- dissociation, ..> indirect effect, -/- lost interaction, ... state change.
FABP2 --- Fatty acid
FABP1 --- Fatty acid

Genes
ACAT1 (100984402): acetyl-CoA acetyltransferase, mitochondrial [K00626; EC 2.3.1.9]
ACAT2 (100989744): acetyl-CoA acetyltransferase, cytosolic [K00626; EC 2.3.1.9]
PLA2G1B (100971337): phospholipase A2 [K01047; EC 3.1.1.4]
PLA2G12A (100973733): group XIIA secretory phospholipase A2 [K01047; EC 3.1.1.4]
PLA2G2C (100974536): putative inactive group IIC secretory phospholipase A2 [K01047; EC 3.1.1.4]
PLA2G2F (100974871): group IIF secretory phospholipase A2 [K01047; EC 3.1.1.4]
PLA2G2D (100975186): group IID secretory phospholipase A2 isoform X1 [K01047; EC 3.1.1.4]
PLA2G5 (100975526): phospholipase A2 group V isoform X2 [K01047; EC 3.1.1.4]
PLA2G2A (100976220): phospholipase A2, membrane associated [K01047; EC 3.1.1.4]
PLA2G3 (100980595): group 3 secretory phospholipase A2 isoform X1 [K01047; EC 3.1.1.4]
PLA2G12B (100990830): group XIIB secretory phospholipase A2-like protein isoform X1 [K01047; EC 3.1.1.4]
PLA2G10 (100990946): group 10 secretory phospholipase A2 [K01047; EC 3.1.1.4]
PLA2G2E (100991821): group IIE secretory phospholipase A2 [K01047; EC 3.1.1.4]
PLPP3 (100975594): phospholipid phosphatase 3 isoform X1 [K01080; EC 3.1.3.4, 3.1.3.113, 3.1.3.114, 3.1.3.115]
PLPP1 (100987060): phospholipid phosphatase 1 isoform X1 [K01080; EC 3.1.3.4, 3.1.3.113, 3.1.3.114, 3.1.3.115]
PLPP2 (129394691): phospholipid phosphatase 2 isoform X1 [K01080; EC 3.1.3.4, 3.1.3.113, 3.1.3.114, 3.1.3.115]
ABCA1 (100971870): phospholipid-transporting ATPase ABCA1 [K05641]
ABCG5 (100992590): ATP-binding cassette sub-family G member 5 [K05683]
ABCG8 (100968285): ATP-binding cassette sub-family G member 8 isoform X1 [K05684]
CD36 (100984927): platelet glycoprotein 4 [K06259]
SLC27A4 (100972191): long-chain fatty acid transport protein 4 [K08745; EC 6.2.1.-]
SLC27A1 (100981427): long-chain fatty acid transport protein 1 isoform X1 [K08745; EC 6.2.1.-]
FABP1 (100982892): fatty acid-binding protein 1, liver [K08750]
FABP2 (100991717): fatty acid-binding protein 2, intestinal [K08751]
APOA1 (100990511): apolipoprotein A-I isoform X1 [K08757]
APOA4 (100991854): apolipoprotein A-IV [K08760]
DGAT1 (100994391): diacylglycerol O-acyltransferase 1 [K11155; EC 2.3.1.20, 2.3.1.75, 2.3.1.76]
DGAT2 (100987880): diacylglycerol O-acyltransferase 2 [K11160; EC 2.3.1.20, 2.3.1.75]
CEL (100969434): bile salt-activated lipase isoform X2 [K12298; EC 3.1.1.3, 3.1.1.13]
AGPAT2 (100977572): 1-acyl-sn-glycerol-3-phosphate acyltransferase beta [K13509; EC 2.3.1.51]
AGPAT1 (100991029): 1-acyl-sn-glycerol-3-phosphate acyltransferase alpha [K13509; EC 2.3.1.51]
SCARB1 (100985228): scavenger receptor class B member 1 isoform X3 [K13885]
PNLIP (100993298): pancreatic triacylglycerol lipase [K14073; EC 3.1.1.3]
100993654: pancreatic lipase-related protein 2 [K14075; EC 3.1.1.3]
LIPF (100985057): gastric triacylglycerol lipase [K14452; EC 3.1.1.3]
GOT2 (100992238): aspartate aminotransferase, mitochondrial isoform X2 [K14455; EC 2.6.1.1]
MOGAT3 (100969446): 2-acylglycerol O-acyltransferase 3 [K14456; EC 2.3.1.20, 2.3.1.22]
MOGAT2 (100987539): 2-acylglycerol O-acyltransferase 2 [K14457; EC 2.3.1.22]
129398185: 2-acylglycerol O-acyltransferase 2 [K14457; EC 2.3.1.22]
CLPS (100984908): colipase [K14460]
NPC1L1 (100977825): NPC1-like intracellular cholesterol transporter 1 isoform X2 [K14461]
APOB (100988651): apolipoprotein B-100 [K14462]
MTTP (100973271): microsomal triglyceride transfer protein large subunit [K14463]
